Glycerophospholipid metabolism in Parabacteroides merdae ERR1022364 (part 2 of 2)
Subsystem of AGORA2 Parabacteroides merdae ERR1022364, a genome-scale metabolic model of Parabacteroides merdae ERR1022364, version 2.01. It holds 156 reactions and 19 genes.
Reactions are grouped by the subsystem they have in other AGORA2 strains.

81. isotetradecanoyl-phosphatidate cytidylyltransferase, EC 2.7.7.41
   CTP + H+ + 1,2-diisotetradecanoyl-sn-glycerol 3-phosphate (12-methyl-tridecanoyl, iso-C14) => CDP-1,2-diisotetradecanoylglycerol (12-methyl-tridecanoyl, iso-C14) + Diphosphate  (cytoplasm)
   Genes: ERR1022364.contigs.RAST.CDS.3731

82. isotetradecanoyl-CDPdiacylglycerol-serine O-phosphatidyltransferase, EC 2.7.8.8
   CDP-1,2-diisotetradecanoylglycerol (12-methyl-tridecanoyl, iso-C14) + L-serine => CMP + H+ + Phosphatidylserine (12-methyl-tridecanoyl, iso-C14)  (cytoplasm)
   Genes: ERR1022364.contigs.RAST.CDS.3138

83. isotetradecanoyl-phosphatidylserine decarboxylase, EC 4.1.1.65
   H+ + Phosphatidylserine (12-methyl-tridecanoyl, iso-C14) => CO2 + Phosphatidylethanolamine (12-methyl-tridecanoyl, iso-C14)  (cytoplasm)
   Genes: ERR1022364.contigs.RAST.CDS.3137

84. isopentadecanoyl-1-acylglycerol-3-phosphate O-acyltransferase, EC 2.3.1.51
   1-isopentadecanoyl-sn-glycerol 3-phosphate (13-methyl-tetradecanoyl, iso-C15) + fa3coa,Iso-C15:0 CoA Isopentadecanoyl-CoA => CoA + H+ + 1,2-diisopentadecanoyl-sn-glycerol 3-phosphate (13-methyl-tetradecanoyl, iso-C15)  (cytoplasm)
   Genes: ERR1022364.contigs.RAST.CDS.3347

85. isopentadecanoyl-phosphatidate cytidylyltransferase, EC 2.7.7.41
   CTP + H+ + 1,2-diisopentadecanoyl-sn-glycerol 3-phosphate (13-methyl-tetradecanoyl, iso-C15) => CDP-1,2-diisopentadecanoylglycerol (13-methyl-tetradecanoyl, iso-C15) + Diphosphate  (cytoplasm)
   Genes: ERR1022364.contigs.RAST.CDS.3731

86. isopentadecanoyl-CDPdiacylglycerol-serine O-phosphatidyltransferase, EC 2.7.8.8
   CDP-1,2-diisopentadecanoylglycerol (13-methyl-tetradecanoyl, iso-C15) + L-serine => CMP + H+ + Phosphatidylserine (13-methyl-tetradecanoyl, iso-C15)  (cytoplasm)
   Genes: ERR1022364.contigs.RAST.CDS.3138

87. isopentadecanoyl-phosphatidylserine decarboxylase, EC 4.1.1.65
   H+ + Phosphatidylserine (13-methyl-tetradecanoyl, iso-C15) => CO2 + Phosphatidylethanolamine (13-methyl-tetradecanoyl, iso-C15)  (cytoplasm)
   Genes: ERR1022364.contigs.RAST.CDS.3137

88. isohexadecanoyl-1-acylglycerol-3-phosphate O-acyltransferase, EC 2.3.1.51
   1-isohexadecanoyl-sn-glycerol 3-phosphate (14-methyl-pentadecanoyl, iso-C16) + fa6coa,Iso-C16:0 CoA Isohexadecanoyl-CoA => CoA + H+ + 1,2-diisohexadecanoyl-sn-glycerol 3-phosphate (14-methyl-pentadecanoyl, iso-C16)  (cytoplasm)
   Genes: ERR1022364.contigs.RAST.CDS.3347

89. isohexadecanoyl-phosphatidate cytidylyltransferase, EC 2.7.7.41
   CTP + H+ + 1,2-diisohexadecanoyl-sn-glycerol 3-phosphate (14-methyl-pentadecanoyl, iso-C16) => CDP-1,2-diisohexadecanoylglycerol (14-methyl-pentadecanoyl, iso-C16) + Diphosphate  (cytoplasm)
   Genes: ERR1022364.contigs.RAST.CDS.3731

90. isohexadecanoyl-CDPdiacylglycerol-serine O-phosphatidyltransferase, EC 2.7.8.8
   CDP-1,2-diisohexadecanoylglycerol (14-methyl-pentadecanoyl, iso-C16) + L-serine => CMP + H+ + Phosphatidylserine (14-methyl-pentadecanoyl, iso-C16)  (cytoplasm)
   Genes: ERR1022364.contigs.RAST.CDS.3138

91. isohexadecanoyl-phosphatidylserine decarboxylase, EC 4.1.1.65
   H+ + Phosphatidylserine (14-methyl-pentadecanoyl, iso-C16) => CO2 + Phosphatidylethanolamine (14-methyl-pentadecanoyl, iso-C16)  (cytoplasm)
   Genes: ERR1022364.contigs.RAST.CDS.3137

92. anteisopentadecanoyl-1-acylglycerol-3-phosphate O-acyltransferase, EC 2.3.1.51
   1-anteisopentadecanoyl-sn-glycerol 3-phosphate (12-methyl-tetradecanoyl, anteiso-C15) + fa4coa,Anteiso-C15:0 CoA Anteisopentadecanoyl-CoA => CoA + H+ + 1,2-dianteisopentadecanoyl-sn-glycerol 3-phosphate (12-methyl-tetradecanoyl, anteiso-C15)  (cytoplasm)
   Genes: ERR1022364.contigs.RAST.CDS.3347

93. anteisopentadecanoyl-phosphatidate cytidylyltransferase, EC 2.7.7.41
   CTP + H+ + 1,2-dianteisopentadecanoyl-sn-glycerol 3-phosphate (12-methyl-tetradecanoyl, anteiso-C15) => CDP-1,2-dianteisopentadecanoylglycerol (12-methyl-tetradecanoyl, anteiso-C15) + Diphosphate  (cytoplasm)
   Genes: ERR1022364.contigs.RAST.CDS.3731

94. anteisopentadecanoyl-CDPdiacylglycerol-serine O-phosphatidyltransferase, EC 2.7.8.8
   CDP-1,2-dianteisopentadecanoylglycerol (12-methyl-tetradecanoyl, anteiso-C15) + L-serine => CMP + H+ + Phosphatidylserine (12-methyl-tetradecanoyl, anteiso-C15)  (cytoplasm)
   Genes: ERR1022364.contigs.RAST.CDS.3138

95. anteisopentadecanoyl-phosphatidylserine decarboxylase, EC 4.1.1.65
   H+ + Phosphatidylserine (12-methyl-tetradecanoyl, anteiso-C15) => CO2 + Phosphatidylethanolamine (12-methyl-tetradecanoyl, anteiso-C15)  (cytoplasm)
   Genes: ERR1022364.contigs.RAST.CDS.3137

96. CDP-diacylglycerol synthetase (n-C12:0), EC 2.7.7.41
   CTP + H+ + 1,2-didodecanoyl-sn-glycerol 3-phosphate => CDP-1,2-didodecanoylglycerol + Diphosphate  (cytoplasm)
   Genes: ERR1022364.contigs.RAST.CDS.3731

97. Phosphatidylserine syntase (n-C12:0), EC 2.7.8.8
   CDP-1,2-didodecanoylglycerol + L-serine => CMP + H+ + phosphatidylserine (didodecanoyl, n-C12:0)  (cytoplasm)
   Genes: ERR1022364.contigs.RAST.CDS.3138

98. Phosphatidylserine decarboxylase (n-C12:0), EC 4.1.1.65
   H+ + phosphatidylserine (didodecanoyl, n-C12:0) => CO2 + phosphatidylethanolamine (didodecanoyl, n-C12:0)  (cytoplasm)
   Genes: ERR1022364.contigs.RAST.CDS.3137

99. 1-tetradecanoyl-sn-glycerol 3-phosphate O-acyltransferase (n-C14:0), EC 2.3.1.51
   1-tetradecanoyl-sn-glycerol 3-phosphate + Myristoyl-ACP (n-C14:0ACP) => acyl carrier protein + 1,2-ditetradecanoyl-sn-glycerol 3-phosphate  (cytoplasm)
   Genes: ERR1022364.contigs.RAST.CDS.3347

100. 1-tetradec-7-enoyl-sn-glycerol 3-phosphate O-acyltransferase (n-C14:1), EC 2.3.1.51
   1-tetradec-7-enoyl-sn-glycerol 3-phosphate + cis-tetradec-7-enoyl-[acyl-carrier protein] (n-C14:1) => acyl carrier protein + 1,2-ditetradec-7-enoyl-sn-glycerol 3-phosphate  (cytoplasm)
   Genes: ERR1022364.contigs.RAST.CDS.3347

101. CDP-diacylglycerol synthetase (n-C14:1), EC 2.7.7.41
   CTP + H+ + 1,2-ditetradec-7-enoyl-sn-glycerol 3-phosphate => CDP-1,2-ditetradec-7-enoylglycerol + Diphosphate  (cytoplasm)
   Genes: ERR1022364.contigs.RAST.CDS.3731

102. Phosphatidylserine syntase (n-C14:1), EC 2.7.8.8
   CDP-1,2-ditetradec-7-enoylglycerol + L-serine => CMP + H+ + phosphatidylserine (ditetradec-7-enoyl, n-C14:1)  (cytoplasm)
   Genes: ERR1022364.contigs.RAST.CDS.3138

103. Phosphatidylserine decarboxylase (n-C14:1), EC 4.1.1.65
   H+ + phosphatidylserine (ditetradec-7-enoyl, n-C14:1) => CO2 + phosphatidylethanolamine (ditetradec-7-enoyl, n-C14:1)  (cytoplasm)
   Genes: ERR1022364.contigs.RAST.CDS.3137

104. 1-hexadecanoyl-sn-glycerol 3-phosphate O-acyltransferase (n-C16:0), EC 2.3.1.51
   1-hexadecanoyl-sn-glycerol 3-phosphate + Palmitoyl-ACP (n-C16:0ACP) => acyl carrier protein + 1,2-dihexadecanoyl-sn-glycerol 3-phosphate  (cytoplasm)
   Genes: ERR1022364.contigs.RAST.CDS.3347

105. 1-hexadec-7-enoyl-sn-glycerol 3-phosphate O-acyltransferase (n-C16:1), EC 2.3.1.51
   1-hexadec-9-enoyl-sn-glycerol 3-phosphate + cis-hexadec-9-enoyl-[acyl-carrier protein] (n-C16:1) => acyl carrier protein + 1,2-dihexadec-9-enoyl-sn-glycerol 3-phosphate  (cytoplasm)
   Genes: ERR1022364.contigs.RAST.CDS.3347

106. CDP-diacylglycerol synthetase (n-C16:1), EC 2.7.7.41
   CTP + H+ + 1,2-dihexadec-9-enoyl-sn-glycerol 3-phosphate => CDP-1,2-dihexadec-9-enoylglycerol + Diphosphate  (cytoplasm)
   Genes: ERR1022364.contigs.RAST.CDS.3731

107. Phosphatidylserine syntase (n-C16:1), EC 2.7.8.8
   CDP-1,2-dihexadec-9-enoylglycerol + L-serine => CMP + H+ + phosphatidylserine (dihexadec-9-enoyl, n-C16:1)  (cytoplasm)
   Genes: ERR1022364.contigs.RAST.CDS.3138

108. Phosphatidylserine decarboxylase (n-C16:1), EC 4.1.1.65
   H+ + phosphatidylserine (dihexadec-9-enoyl, n-C16:1) => CO2 + phosphatidylethanolamine (dihexadec-9enoyl, n-C16:1)  (cytoplasm)
   Genes: ERR1022364.contigs.RAST.CDS.3137

109. 1-octadec-7-enoyl-sn-glycerol 3-phosphate O-acyltransferase (n-C18:1), EC 2.3.1.51
   1-octadec-11-enoyl-sn-glycerol 3-phosphate + cis-octadec-11-enoyl-[acyl-carrier protein] (n-C18:1) => acyl carrier protein + 1,2-dioctadec-11-enoyl-sn-glycerol 3-phosphate  (cytoplasm)
   Genes: ERR1022364.contigs.RAST.CDS.3347

110. CDP-diacylglycerol synthetase (n-C18:1), EC 2.7.7.41
   CTP + H+ + 1,2-dioctadec-11-enoyl-sn-glycerol 3-phosphate => CDP-1,2-dioctadec-11-enoylglycerol + Diphosphate  (cytoplasm)
   Genes: ERR1022364.contigs.RAST.CDS.3731

111. Phosphatidylserine syntase (n-C18:1), EC 2.7.8.8
   CDP-1,2-dioctadec-11-enoylglycerol + L-serine => CMP + H+ + phosphatidylserine (dioctadec-11-enoyl, n-C18:1)  (cytoplasm)
   Genes: ERR1022364.contigs.RAST.CDS.3138

112. Phosphatidylserine decarboxylase (n-C18:1), EC 4.1.1.65
   H+ + phosphatidylserine (dioctadec-11-enoyl, n-C18:1) => CO2 + phosphatidylethanolamine (dioctadec-11-enoyl, n-C18:1)  (cytoplasm)
   Genes: ERR1022364.contigs.RAST.CDS.3137

113. Glycerophosphodiester Phosphodiesterase (Glycerophosphocholine), EC 3.1.4.2, 3.1.4.46
   sn-Glycero-3-phosphocholine + H2O => Choline + Glycerol 3-phosphate + H+  (cytoplasm)
   Genes: ERR1022364.contigs.RAST.CDS.397 or ERR1022364.contigs.RAST.CDS.3039

114. Lysophospholipase L1 (2-acylglycerophosphotidate, n-C12:0), EC 3.1.1.5
   1-acyl-sn-glycerol 3-phosphate(2-) + H2O => laurate + Glycerol 3-phosphate + H+  (cytoplasm)
   Genes: ERR1022364.contigs.RAST.CDS.3345

115. Lysophospholipase L1 (2-acylglycerophosphotidate, n-C14:0), EC 3.1.1.5
   1-tetradecanoyl-sn-glycerol 3-phosphate + H2O => Glycerol 3-phosphate + H+ + tetradecanoate (n-C14:0)  (cytoplasm)
   Genes: ERR1022364.contigs.RAST.CDS.3345

116. Lysophospholipase L1 (2-acylglycerophosphotidate, n-C14:1), EC 3.1.1.5
   1-tetradec-7-enoyl-sn-glycerol 3-phosphate + H2O => Glycerol 3-phosphate + H+ + tetradecenoate (n-C14:1)  (cytoplasm)
   Genes: ERR1022364.contigs.RAST.CDS.3345

117. Lysophospholipase L1 (2-acylglycerophosphotidate, n-C16:0), EC 3.1.1.5
   1-hexadecanoyl-sn-glycerol 3-phosphate + H2O => Glycerol 3-phosphate + H+ + Hexadecanoate (n-C16:0)  (cytoplasm)
   Genes: ERR1022364.contigs.RAST.CDS.3345

118. Lysophospholipase L1 (2-acylglycerophosphotidate, n-C16:1), EC 3.1.1.5
   1-hexadec-9-enoyl-sn-glycerol 3-phosphate + H2O => Glycerol 3-phosphate + H+ + Hexadecenoate (n-C16:1)  (cytoplasm)
   Genes: ERR1022364.contigs.RAST.CDS.3345

119. Lysophospholipase L1 (2-acylglycerophosphotidate, n-C18:1), EC 3.1.1.5
   1-octadec-11-enoyl-sn-glycerol 3-phosphate + H2O => Glycerol 3-phosphate + H+ + octadecenoate (n-C18:1)  (cytoplasm)
   Genes: ERR1022364.contigs.RAST.CDS.3345

120. Lysophospholipase L1 (2-acylglycerophosphoethanolamine, n-C12:0), EC 3.1.1.5
   1-Acyl-sn-glycero-3-phosphoethanolamine (n-C12:0) + H2O => laurate + sn-Glycero-3-phosphoethanolamine + H+  (cytoplasm)
   Genes: ERR1022364.contigs.RAST.CDS.3345

121. Glycerophosphodiester phosphodiesterase (Glycerophosphoethanolamine), EC 3.1.4.46
   sn-Glycero-3-phosphoethanolamine + H2O => Ethanolamine + Glycerol 3-phosphate + H+  (cytoplasm)
   Genes: ERR1022364.contigs.RAST.CDS.3039 or ERR1022364.contigs.RAST.CDS.397

122. Lysophospholipase L1 (2-acylglycerophosphoethanolamine, n-C14:0), EC 3.1.1.5
   1-Acyl-sn-glycero-3-phosphoethanolamine (n-C14:0) + H2O => sn-Glycero-3-phosphoethanolamine + H+ + tetradecanoate (n-C14:0)  (cytoplasm)
   Genes: ERR1022364.contigs.RAST.CDS.3345

123. Lysophospholipase L1 (2-acylglycerophosphoethanolamine, n-C14:1), EC 3.1.1.5
   1-Acyl-sn-glycero-3-phosphoethanolamine (n-C14:1) + H2O => sn-Glycero-3-phosphoethanolamine + H+ + tetradecenoate (n-C14:1)  (cytoplasm)
   Genes: ERR1022364.contigs.RAST.CDS.3345

124. Lysophospholipase L1 (2-acylglycerophosphoethanolamine, n-C16:0), EC 3.1.1.5
   1-Acyl-sn-glycero-3-phosphoethanolamine (n-C16:0) + H2O => sn-Glycero-3-phosphoethanolamine + H+ + Hexadecanoate (n-C16:0)  (cytoplasm)
   Genes: ERR1022364.contigs.RAST.CDS.3345

125. Lysophospholipase L1 (2-acylglycerophosphoethanolamine, n-C16:1), EC 3.1.1.5
   1-Acyl-sn-glycero-3-phosphoethanolamine (n-C16:1) + H2O => sn-Glycero-3-phosphoethanolamine + H+ + Hexadecenoate (n-C16:1)  (cytoplasm)
   Genes: ERR1022364.contigs.RAST.CDS.3345

126. Lysophospholipase L1 (2-acylglycerophosphoethanolamine, n-C18:0), EC 3.1.1.5
   1-Acyl-sn-glycero-3-phosphoethanolamine (n-C18:0) + H2O => sn-Glycero-3-phosphoethanolamine + H+ + octadecanoate (n-C18:0)  (cytoplasm)
   Genes: ERR1022364.contigs.RAST.CDS.3345

127. Lysophospholipase L1 (2-acylglycerophosphoethanolamine, n-C18:1), EC 3.1.1.5
   1-Acyl-sn-glycero-3-phosphoethanolamine (n-C18:1) + H2O => sn-Glycero-3-phosphoethanolamine + H+ + octadecenoate (n-C18:1)  (cytoplasm)
   Genes: ERR1022364.contigs.RAST.CDS.3345

128. Lysophospholipase L1 (2-acylglycerophosphoglycerol, n-C12:0), EC 3.1.1.5
   1-Acyl-sn-glycero-3-phosphoglycerol (n-C12:0) + H2O => laurate + Glycerophosphoglycerol + H+  (cytoplasm)
   Genes: ERR1022364.contigs.RAST.CDS.3345

129. Glycerophosphodiester phosphodiesterase (Glycerophosphoglycerol), EC 3.1.4.46
   Glycerophosphoglycerol + H2O => Glycerol 3-phosphate + Glycerol + H+  (cytoplasm)
   Genes: ERR1022364.contigs.RAST.CDS.397 or ERR1022364.contigs.RAST.CDS.3039

130. Lysophospholipase L1 (2-acylglycerophosphoglycerol, n-C14:0), EC 3.1.1.5
   1-Acyl-sn-glycero-3-phosphoglycerol (n-C14:0) + H2O => Glycerophosphoglycerol + H+ + tetradecanoate (n-C14:0)  (cytoplasm)
   Genes: ERR1022364.contigs.RAST.CDS.3345

131. Lysophospholipase L1 (2-acylglycerophosphoglycerol, n-C14:1), EC 3.1.1.5
   1-Acyl-sn-glycero-3-phosphoglycerol (n-C14:1) + H2O => Glycerophosphoglycerol + H+ + tetradecenoate (n-C14:1)  (cytoplasm)
   Genes: ERR1022364.contigs.RAST.CDS.3345

132. Lysophospholipase L1 (2-acylglycerophosphoglycerol, n-C16:0), EC 3.1.1.5
   1-Acyl-sn-glycero-3-phosphoglycerol (n-C16:0) + H2O => Glycerophosphoglycerol + H+ + Hexadecanoate (n-C16:0)  (cytoplasm)
   Genes: ERR1022364.contigs.RAST.CDS.3345

133. Lysophospholipase L1 (2-acylglycerophosphoglycerol, n-C16:1), EC 3.1.1.5
   1-Acyl-sn-glycero-3-phosphoglycerol (n-C16:1) + H2O => Glycerophosphoglycerol + H+ + Hexadecenoate (n-C16:1)  (cytoplasm)
   Genes: ERR1022364.contigs.RAST.CDS.3345

134. Lysophospholipase L1 (2-acylglycerophosphoglycerol, n-C18:0), EC 3.1.1.5
   1-Acyl-sn-glycero-3-phosphoglycerol (n-C18:0) + H2O => Glycerophosphoglycerol + H+ + octadecanoate (n-C18:0)  (cytoplasm)
   Genes: ERR1022364.contigs.RAST.CDS.3345

135. Lysophospholipase L1 (2-acylglycerophosphoglycerol, n-C18:1), EC 3.1.1.5
   1-Acyl-sn-glycero-3-phosphoglycerol (n-C18:1) + H2O => Glycerophosphoglycerol + H+ + octadecenoate (n-C18:1)  (cytoplasm)
   Genes: ERR1022364.contigs.RAST.CDS.3345

136. Lysophospholipase L2 (2-acylglycerophosphotidate, n-C12:0), EC 3.1.1.5
   2-dodecanoyl-sn-glycerol 3-phosphate + H2O => laurate + Glycerol 3-phosphate + 2 H+  (cytoplasm)
   Genes: ERR1022364.contigs.RAST.CDS.3345

137. Lysophospholipase L2 (2-acylglycerophosphotidate, n-C14:0), EC 3.1.1.5
   2-tetradecanoyl-sn-glycerol 3-phosphate + H2O => Glycerol 3-phosphate + 2 H+ + tetradecanoate (n-C14:0)  (cytoplasm)
   Genes: ERR1022364.contigs.RAST.CDS.3345

138. Lysophospholipase L2 (2-acylglycerophosphotidate, n-C14:1), EC 3.1.1.5
   2-tetradec-7-enoyl-sn-glycerol 3-phosphate + H2O => Glycerol 3-phosphate + 2 H+ + tetradecenoate (n-C14:1)  (cytoplasm)
   Genes: ERR1022364.contigs.RAST.CDS.3345

139. Lysophospholipase L2 (2-acylglycerophosphotidate, n-C16:0), EC 3.1.1.5
   2-hexadecanoyl-sn-glycerol 3-phosphate + H2O => Glycerol 3-phosphate + 2 H+ + Hexadecanoate (n-C16:0)  (cytoplasm)
   Genes: ERR1022364.contigs.RAST.CDS.3345

140. Lysophospholipase L2 (2-acylglycerophosphotidate, n-C16:1), EC 3.1.1.5
   2-hexadec-9-enoyl-sn-glycerol 3-phosphate + H2O => Glycerol 3-phosphate + 2 H+ + Hexadecenoate (n-C16:1)  (cytoplasm)
   Genes: ERR1022364.contigs.RAST.CDS.3345

141. Lysophospholipase L2 (2-acylglycerophosphotidate, n-C18:0), EC 3.1.1.5
   2-octadecanoyl-sn-glycerol 3-phosphate + H2O => Glycerol 3-phosphate + 2 H+ + octadecanoate (n-C18:0)  (cytoplasm)
   Genes: ERR1022364.contigs.RAST.CDS.3345

142. Lysophospholipase L2 (2-acylglycerophosphotidate, n-C18:1), EC 3.1.1.5
   2-octadec-11-enoyl-sn-glycerol 3-phosphate + H2O => Glycerol 3-phosphate + 2 H+ + octadecenoate (n-C18:1)  (cytoplasm)
   Genes: ERR1022364.contigs.RAST.CDS.3345

143. Lysophospholipase L2 (2-acylglycerophosphoethanolamine, n-C12:0), EC 3.1.1.5
   2-Acyl-sn-glycero-3-phosphoethanolamine (n-C12:0) + H2O => laurate + sn-Glycero-3-phosphoethanolamine + H+  (cytoplasm)
   Genes: ERR1022364.contigs.RAST.CDS.3345

144. Lysophospholipase L2 (2-acylglycerophosphoethanolamine, n-C14:0), EC 3.1.1.5
   2-Acyl-sn-glycero-3-phosphoethanolamine (n-C14:0) + H2O => sn-Glycero-3-phosphoethanolamine + H+ + tetradecanoate (n-C14:0)  (cytoplasm)
   Genes: ERR1022364.contigs.RAST.CDS.3345

145. Lysophospholipase L2 (2-acylglycerophosphoethanolamine, n-C14:1), EC 3.1.1.5
   2-Acyl-sn-glycero-3-phosphoethanolamine (n-C14:1) + H2O => sn-Glycero-3-phosphoethanolamine + H+ + tetradecenoate (n-C14:1)  (cytoplasm)
   Genes: ERR1022364.contigs.RAST.CDS.3345

146. Lysophospholipase L2 (2-acylglycerophosphoethanolamine, n-C16:0), EC 3.1.1.5
   2-Acyl-sn-glycero-3-phosphoethanolamine (n-C16:0) + H2O => sn-Glycero-3-phosphoethanolamine + H+ + Hexadecanoate (n-C16:0)  (cytoplasm)
   Genes: ERR1022364.contigs.RAST.CDS.3345

147. Lysophospholipase L2 (2-acylglycerophosphoethanolamine, n-C16:1), EC 3.1.1.5
   2-Acyl-sn-glycero-3-phosphoethanolamine (n-C16:1) + H2O => sn-Glycero-3-phosphoethanolamine + H+ + Hexadecenoate (n-C16:1)  (cytoplasm)
   Genes: ERR1022364.contigs.RAST.CDS.3345

148. Lysophospholipase L2 (2-acylglycerophosphoethanolamine, n-C18:0), EC 3.1.1.5
   2-Acyl-sn-glycero-3-phosphoethanolamine (n-C18:0) + H2O => sn-Glycero-3-phosphoethanolamine + H+ + octadecanoate (n-C18:0)  (cytoplasm)
   Genes: ERR1022364.contigs.RAST.CDS.3345

149. Lysophospholipase L2 (2-acylglycerophosphoethanolamine, n-C18:1), EC 3.1.1.5
   2-Acyl-sn-glycero-3-phosphoethanolamine (n-C18:1) + H2O => sn-Glycero-3-phosphoethanolamine + H+ + octadecenoate (n-C18:1)  (cytoplasm)
   Genes: ERR1022364.contigs.RAST.CDS.3345

150. Lysophospholipase L2 (2-acylglycerophosphoglycerol, n-C12:0), EC 3.1.1.5
   2-Acyl-sn-glycero-3-phosphoglycerol (n-C12:0) + H2O => laurate + Glycerophosphoglycerol + H+  (cytoplasm)
   Genes: ERR1022364.contigs.RAST.CDS.3345

151. Lysophospholipase L2 (2-acylglycerophosphoglycerol, n-C14:0), EC 3.1.1.5
   2-Acyl-sn-glycero-3-phosphoglycerol (n-C14:0) + H2O => Glycerophosphoglycerol + H+ + tetradecanoate (n-C14:0)  (cytoplasm)
   Genes: ERR1022364.contigs.RAST.CDS.3345

152. Lysophospholipase L2 (2-acylglycerophosphoglycerol, n-C14:1), EC 3.1.1.5
   2-Acyl-sn-glycero-3-phosphoglycerol (n-C14:1) + H2O => Glycerophosphoglycerol + H+ + tetradecenoate (n-C14:1)  (cytoplasm)
   Genes: ERR1022364.contigs.RAST.CDS.3345

153. Lysophospholipase L2 (2-acylglycerophosphoglycerol, n-C16:0), EC 3.1.1.5
   2-Acyl-sn-glycero-3-phosphoglycerol (n-C16:0) + H2O => Glycerophosphoglycerol + H+ + Hexadecanoate (n-C16:0)  (cytoplasm)
   Genes: ERR1022364.contigs.RAST.CDS.3345

154. Lysophospholipase L2 (2-acylglycerophosphoglycerol, n-C16:1), EC 3.1.1.5
   2-Acyl-sn-glycero-3-phosphoglycerol (n-C16:1) + H2O => Glycerophosphoglycerol + H+ + Hexadecenoate (n-C16:1)  (cytoplasm)
   Genes: ERR1022364.contigs.RAST.CDS.3345

155. Lysophospholipase L2 (2-acylglycerophosphoglycerol, n-C18:0), EC 3.1.1.5
   2-Acyl-sn-glycero-3-phosphoglycerol (n-C18:0) + H2O => Glycerophosphoglycerol + H+ + octadecanoate (n-C18:0)  (cytoplasm)
   Genes: ERR1022364.contigs.RAST.CDS.3345

156. Lysophospholipase L2 (2-acylglycerophosphoglycerol, n-C18:1), EC 3.1.1.5
   2-Acyl-sn-glycero-3-phosphoglycerol (n-C18:1) + H2O => Glycerophosphoglycerol + H+ + octadecenoate (n-C18:1)  (cytoplasm)
   Genes: ERR1022364.contigs.RAST.CDS.3345